Organism: Galdieria sulphuraria
Source: MapMan bin assignment (Mercator4 X4, Ensembl Plants 39)

Genes assigned to this bin (1):
- Gasu_38450 (mannose-6-phosphate isomerase)

MapMan bin: Carbohydrate metabolism > mannose metabolism > phosphomannose isomerase
Identifier: 3.6.1
Parent bin: Carbohydrate metabolism > mannose metabolism
